L-valine biosynthesis in Siccibacter turicensis

Class: Amino-acid biosynthesis. Proteins placed by automatic annotation (unreviewed entries).

Sub-pathway: L-valine from pyruvate
Step 1 of 4: acetolactate synthase (EC 2.2.1.6). Genes: C7G83_18615 (A0A2P8VEQ5), C7G83_14990 (A0A2P8VH77), C7G83_14995 (A0A2P8VH98)
  2 pyruvate + H(+) = (2S)-2-acetolactate + CO2 [RHEA:25249]
Step 2 of 4: ketol-acid reductoisomerase (NADP(+)) (EC 1.1.1.86); ketol-acid reductoisomerase [NAD(P)(+)] (EC 1.1.1.383). Genes: ilvC (C7G83_18645, A0A2P8VER1)
  (2R)-2,3-dihydroxy-3-methylbutanoate + NADP(+) = (2S)-2-acetolactate + NADPH + H(+) [RHEA:22068]
  (2R,3R)-2,3-dihydroxy-3-methylpentanoate + NADP(+) = (S)-2-ethyl-2-hydroxy-3-oxobutanoate + NADPH + H(+) [RHEA:13493]
Step 3 of 4: dihydroxy-acid dehydratase (EC 4.2.1.9). Genes: ilvD (C7G83_14720, A0A2P8VH13)
  (2R)-2,3-dihydroxy-3-methylbutanoate = 3-methyl-2-oxobutanoate + H2O [RHEA:24809]
Step 3 of 4: dihydroxy-acid dehydratase (EC 4.2.1.9). Genes: ilvD (C7G83_18630, A0A2P8VEP2)
  (2R,3R)-2,3-dihydroxy-3-methylpentanoate = (S)-3-methyl-2-oxopentanoate + H2O [RHEA:27694]
  (2R)-2,3-dihydroxy-3-methylbutanoate = 3-methyl-2-oxobutanoate + H2O [RHEA:24809]
Step 4 of 4: branched-chain-amino-acid transaminase (EC 2.6.1.42). Genes: ilvE (C7G83_18625, A0A2P8VES0)
  L-leucine + 2-oxoglutarate = 4-methyl-2-oxopentanoate + L-glutamate [RHEA:18321]
  L-isoleucine + 2-oxoglutarate = (S)-3-methyl-2-oxopentanoate + L-glutamate [RHEA:24801]
  L-valine + 2-oxoglutarate = 3-methyl-2-oxobutanoate + L-glutamate [RHEA:24813]
